Organism: Lolium perenne
Source: MapMan bin assignment (PLAZA 5.0)

Genes assigned to this bin (2):
- V3.Lp_chr4_0G24246
- V3.Lp_chr4_0G24248

MapMan bin: Coenzyme metabolism > iron-sulfur cluster assembly machinery > mitochondrial ISC system > export machinery > sulfhydryl oxidase (ERV1)
Identifier: 7.11.2.3.2
Parent bin: Coenzyme metabolism > iron-sulfur cluster assembly machinery > mitochondrial ISC system > export machinery
